FMN biosynthesis in Comamonas aquatica DA1877

Class: Cofactor biosynthesis. Proteins placed by automatic annotation (unreviewed entries).

Sub-pathway: FMN from riboflavin (ATP route)
Step 1 of 1: riboflavin kinase (EC 2.7.1.26); FAD synthase (EC 2.7.7.2). Genes: AX13_13410 (A0A014NNT0)
  riboflavin + ATP = FMN + ADP + H(+) [RHEA:14357]
  FMN + ATP + H(+) = FAD + diphosphate [RHEA:17237]
